MapMan bin: Vesicle trafficking > endocytic trafficking > ESCRT-mediated sorting > ESCRT-III complex > component VPS20
Species: Gossypium hirsutum
Database: MapMan bin assignment (PLAZA 5.0)
Identifier: 22.4.1.3.1
Parent bin: Vesicle trafficking > endocytic trafficking > ESCRT-mediated sorting > ESCRT-III complex

Genes assigned to this bin (2):
- Gohir.A05G382800
- Gohir.D04G032400
